A KEGG organism pathway
Organism: Rhodovulum sulfidophilum (Prokaryotes > Bacteria > Alphaproteobacteria > Rhodovulum)
The steps and any description are KEGG's general ones. This genome's genes are matched to them by orthology.

Reaction sequence 1
1. GTP => (8S)-3',8-Cyclo-7,8-dihydroguanosine 5'-triphosphate. GTP + S-Adenosyl-L-methionine + Reduced acceptor <=> (8S)-3',8-Cyclo-7,8-dihydroguanosine 5'-triphosphate + 5'-Deoxyadenosine + L-Methionine + Acceptor (R09394, EC 4.1.99.22). Catalysed by GTP 3',8-cyclase: moaA2 (NHU_01994).
2. (8S)-3',8-Cyclo-7,8-dihydroguanosine 5'-triphosphate => Precursor Z. (8S)-3',8-Cyclo-7,8-dihydroguanosine 5'-triphosphate + H2O <=> Precursor Z + Diphosphate (R11372, EC 4.6.1.17). Catalysed by cyclic pyranopterin monophosphate synthase: moaC1 (NHU_02423).
3. Precursor Z => Molybdopterin. Precursor Z + 2 Thiocarboxy-[sulfur-carrier protein] <=> Molybdopterin + 2 Sulfur-carrier protein (R09395, EC 2.8.1.12). Catalysed by molybdopterin synthase catalytic subunit: moaE (NHU_03555).
4. Molybdopterin => Adenylated molybdopterin. ATP + Molybdopterin <=> Diphosphate + Adenylated molybdopterin (R09726, EC 2.7.7.75). Catalysed by molybdopterin adenylyltransferase: NHU_02847.
5. Adenylated molybdopterin => Molybdoenzyme molybdenum cofactor. Adenylated molybdopterin + Molybdate <=> Molybdoenzyme molybdenum cofactor + AMP + H2O (R09735, EC 2.10.1.1). Catalysed by molybdopterin molybdotransferase: NHU_02424.

Reaction sequence 2 (genes listed for only part of it)
1. GTP => Formamidopyrimidine nucleoside triphosphate. GTP + H2O <=> Formamidopyrimidine nucleoside triphosphate (R00428, EC 3.5.4.16). Catalysed by GTP cyclohydrolase IB: NHU_00974.
2. Formamidopyrimidine nucleoside triphosphate => 2,5-Diaminopyrimidine nucleoside triphosphate. Formamidopyrimidine nucleoside triphosphate + H2O <=> 2,5-Diaminopyrimidine nucleoside triphosphate + Formate (R05046, EC 3.5.4.16). Catalysed by GTP cyclohydrolase IB: NHU_00974.
3. 2,5-Diaminopyrimidine nucleoside triphosphate <=> 2,5-Diamino-6-(5'-triphosphoryl-3',4'-trihydroxy-2'-oxopentyl)-amino-4-oxopyrimidine (R05048, EC 3.5.4.16). Catalysed by GTP cyclohydrolase IB: NHU_00974.
4. 2,5-Diamino-6-(5'-triphosphoryl-3',4'-trihydroxy-2'-oxopentyl)-amino-4-oxopyrimidine => 7,8-Dihydroneopterin 3'-triphosphate. 7,8-Dihydroneopterin 3'-triphosphate + H2O <=> 2,5-Diamino-6-(5'-triphosphoryl-3',4'-trihydroxy-2'-oxopentyl)-amino-4-oxopyrimidine (R04639, EC 3.5.4.16). Catalysed by GTP cyclohydrolase IB: NHU_00974.
5. 7,8-Dihydroneopterin 3'-triphosphate => Dihydroneopterin phosphate. Reaction R04638. No gene is listed for this step.
6. Dihydroneopterin phosphate => 7,8-Dihydroneopterin. Reaction R04621. No gene is listed for this step.
Alternative to steps 5-6: 7,8-Dihydroneopterin 3'-triphosphate => 7,8-Dihydroneopterin. 7,8-Dihydroneopterin 3'-triphosphate + 3 H2O <=> 7,8-Dihydroneopterin + 3 Orthophosphate (R04620, EC 3.1.3.1). Catalysed by alkaline phosphatase: NHU_02480.
7. 7,8-Dihydroneopterin => 6-(Hydroxymethyl)-7,8-dihydropterin. 7,8-Dihydroneopterin <=> Glycolaldehyde + 6-(Hydroxymethyl)-7,8-dihydropterin (R03504, EC 4.1.2.25). Catalysed by 7,8-dihydroneopterin aldolase/epimerase/oxygenase: NHU_00981.
8. 6-(Hydroxymethyl)-7,8-dihydropterin => 6-Hydroxymethyl-7,8-dihydropterin diphosphate. ATP + 6-(Hydroxymethyl)-7,8-dihydropterin <=> AMP + 6-Hydroxymethyl-7,8-dihydropterin diphosphate (R03503, EC 2.7.6.3). Catalysed by 2-amino-4-hydroxy-6-hydroxymethyldihydropteridine diphosphokinase: NHU_03850.
9. From the product of step 7: 6-(Hydroxymethyl)-7,8-dihydropterin => Dihydropteroate. 6-(Hydroxymethyl)-7,8-dihydropterin + 4-Aminobenzoate <=> Dihydropteroate + H2O (R03066, EC 2.5.1.15). Catalysed by dihydropteroate synthase: folP (NHU_00982).
10. From the product of step 8: 6-Hydroxymethyl-7,8-dihydropterin diphosphate => Dihydropteroate. 6-Hydroxymethyl-7,8-dihydropterin diphosphate + 4-Aminobenzoate <=> Diphosphate + Dihydropteroate (R03067, EC 2.5.1.15). Catalysed by dihydropteroate synthase: folP.
11. Dihydropteroate => Dihydrofolate. ATP + Dihydropteroate + L-Glutamate <=> ADP + Orthophosphate + Dihydrofolate (R02237, EC 6.3.2.12, 6.3.2.17). Catalysed by dihydrofolate synthase / folylpolyglutamate synthase: NHU_03918.
12. Dihydrofolate <=> Tetrahydrofolate. Reaction R00936 or R00939. No gene is listed for this step.

Further reactions
GTP => 2,5-Diamino-6-(5-phospho-D-ribosylamino)pyrimidin-4(3H)-one. GTP + 4 H2O <=> Formate + 2,5-Diamino-6-(5-phospho-D-ribosylamino)pyrimidin-4(3H)-one + 2 Orthophosphate (R00425, EC 3.5.4.25). Catalysed by GTP cyclohydrolase II: NHU_04275; 3,4-dihydroxy 2-butanone 4-phosphate synthase / GTP cyclohydrolase II: NHU_01087.
7,8-Dihydroneopterin => 7,8-Dihydroxanthopterin. 7,8-Dihydroneopterin + Oxygen <=> 7,8-Dihydroxanthopterin + Formate + Glycolaldehyde (R11037, EC 1.13.11.81). Catalysed by 7,8-dihydroneopterin aldolase/epimerase/oxygenase: NHU_00981.
7,8-Dihydroneopterin <=> 7,8-Dihydromonapterin (R11073, EC 5.1.99.8). Catalysed by 7,8-dihydroneopterin aldolase/epimerase/oxygenase: NHU_00981.
Tetrahydrofolate <=> THF-L-glutamate. ATP + Tetrahydrofolate + L-Glutamate <=> ADP + Orthophosphate + THF-L-glutamate (R00942, EC 6.3.2.17). Catalysed by dihydrofolate synthase / folylpolyglutamate synthase: NHU_03918.
4a-Hydroxytetrahydrobiopterin => Dihydrobiopterin. 4a-Hydroxytetrahydrobiopterin <=> Dihydrobiopterin + H2O (R04734, EC 4.2.1.96). Catalysed by 4a-hydroxytetrahydrobiopterin dehydratase: NHU_03899.
Molybdoenzyme molybdenum cofactor => Guanylyl molybdenum cofactor. Molybdoenzyme molybdenum cofactor + GTP <=> Guanylyl molybdenum cofactor + Diphosphate (R11581, EC 2.7.7.77). Catalysed by molybdenum cofactor guanylyltransferase: mobA (NHU_02836).
THF-polyglutamate <=> THF-polyglutamate. ATP + THF-polyglutamate(n) + L-Glutamate <=> ADP + Orthophosphate + THF-polyglutamate(n+1) (R04241, EC 6.3.2.17). Catalysed by dihydrofolate synthase / folylpolyglutamate synthase: NHU_03918.

This pathway is Folate biosynthesis - Rhodovulum sulfidophilum.
KEGG pathway rsu00790
Class: Metabolism > Metabolism of cofactors and vitamins

Modules complete in this genome
Molybdenum cofactor biosynthesis, GTP => molybdenum cofactor (M00880)
